KBase model GCF_000013565.1: Exchange and demand reactions
Organism: Jannaschia sp. CCS1
78 reactions.

Boundary reactions, extracellular space, leaves the system: CO2; Gly-Gln; L-Alanine; Succinate; Vitamin B12r; Fumarate; L-Arginine; Gly-Tyr; Gly-Phe; Ornithine; Amylotriose; Glycerol-3-phosphate; ala-L-asp-L; Gly-Cys; Thyminose; ala-L-glu-L; L-Lysine; D-Alanine; L-Aspartate; BET; Gly-Leu; Thiamin; L-Isoleucine; Hg2+; gly-glu-L; met-L-ala-L; L-Valine; Maltose; gly-asn-L; Ala-His; Xylose; Gly-Met; Taurine; Choline; L-Leucine; Cys-Gly; Spermidine; Maltohexaose; ala-L-Thr-L; 4-Hydroxy-benzylalcohol; BIOT; Fe(III)dicitrate; D-Ribose; Cd2+; Ala-Gln; Cbl; L-alanylglycine; Ala-Leu; gly-pro-L; L-Glutamate; L-Histidine; gly-asp-L; Putrescine; Pb; L-Arabinose; Citrate; L-Proline; Vitamin B12.

Boundary reactions, extracellular space, both ways: Mn2+; Co2+; Zn2+; Mg; fe3; D-Glucose; NH3; Na+; Phosphate; Ca2+; K+; O2; Cl-; H+; H2O; Cu2+; Sulfate.

Boundary reactions, cytosol, leaves the system: glycogen(n-1); S-Adenosyl-4-methylthio-2-oxobutanoate; Biomass.